Organism: Aegilops tauschii
Source: MapMan bin assignment (PLAZA 5.0)

Genes assigned to this bin (2):
- AET6Gv20716300
- AET5Gv20290000

MapMan bin: Cellular respiration > oxidative phosphorylation > ATP synthase complex > assembly > chaperone (ATP11)
Identifier: 2.4.6.3.2
Parent bin: Cellular respiration > oxidative phosphorylation > ATP synthase complex > assembly
